# Pentose and glucuronate interconversions - Anopheles arabiensis
KEGG pathway aara00040
Organism: Anopheles arabiensis (Eukaryotes > Animals > Insects > Diptera)
Genes are placed on KEGG's reference pathway by orthology. The organism may not use every step.
Class: Metabolism > Carbohydrate metabolism

Glucuronate pathway (uronate pathway) (module M00014, complete in this genome):
(1) UDP-glucose <=> UDP-glucuronate. UDP-glucose + H2O + 2 NAD+ <=> UDP-glucuronate + 2 NADH + 2 H+ (R00286, EC 1.1.1.22). Catalysed by UDPglucose 6-dehydrogenase: sgl (120894572).
(2) UDP-glucuronate <=> beta-D-Glucuronoside. UDP-glucuronate + ROH <=> UDP + beta-D-Glucuronoside (R01383, EC 2.4.1.17). Catalysed by glucuronosyltransferase: 120895949, 120896370, 120896379, 120896384, 120897183, 120897249, 120897512, 120897513, 120898653, 120899766, 120900873, 120901456, 120901457, 120903649, 120904116, 120904975, 120908807.
(3) beta-D-Glucuronoside => D-Glucuronate. H2O + beta-D-Glucuronoside <=> D-Glucuronate + Alcohol (R01478, EC 3.2.1.31). Catalysed by beta-glucuronidase: 120900988.
(4) D-Glucuronate <=> L-Gulonate. L-Gulonate + NADP+ <=> D-Glucuronate + NADPH + H+ (R01481, EC 1.1.1.2). Catalysed by alcohol dehydrogenase (NADP+): 120897968.
(5) L-Gulonate <=> 3-Dehydro-L-gulonate. L-Gulonate + NAD+ <=> 3-Dehydro-L-gulonate + NADH + H+ (R02640, EC 1.1.1.45). Catalysed by L-gulonate 3-dehydrogenase: Had1 (120894717).
(6) 3-Dehydro-L-gulonate <=> L-Xylulose. 3-Dehydro-L-gulonate <=> L-Xylulose + CO2 (R01905, EC 4.1.1.34). Catalysed by dehydro-L-gulonate decarboxylase: 120897784.
(7) L-Xylulose <=> Xylitol. Xylitol + NADP+ <=> L-Xylulose + NADPH + H+ (R01904, EC 1.1.1.10). Catalysed by L-xylulose reductase: 120902255.
(8) Xylitol <=> D-Xylulose. Xylitol + NAD+ <=> D-Xylulose + NADH + H+ (R01896, EC 1.1.1.14). Catalysed by L-iditol 2-dehydrogenase: 120895673, 120895674, 120896376, 120897373.
(9) D-Xylulose <=> D-Xylulose 5-phosphate. ATP + D-Xylulose <=> ADP + D-Xylulose 5-phosphate (R01639, EC 2.7.1.17). Catalysed by xylulokinase: 120906334.

Further reactions:
- D-Glucose 1-phosphate => UDP-glucose. UTP + D-Glucose 1-phosphate <=> Diphosphate + UDP-glucose (R00289, EC 2.7.7.9). Catalysed by UTP--glucose-1-phosphate uridylyltransferase: UGP (120908431).
- Xylitol <=> D-Xylose. Xylitol + NADP+ <=> D-Xylose + NADPH + H+ (R01431, EC 1.1.1.21). Catalysed by aldehyde reductase: 120899525, 120899526, 120899527, 120899529, 120899530, 120900128, 120903032.
- D-Xylose => D-Xylonolactone. D-Xylose + NADP+ <=> D-Xylonolactone + NADPH + H+ (R01430, EC 1.1.1.179). Catalysed by dihydrodiol dehydrogenase / D-xylose 1-dehydrogenase (NADP): 120902304, 120903729.
- D-Ribulose 5-phosphate <=> D-Xylulose 5-phosphate (R01529, EC 5.1.3.1). Catalysed by ribulose-phosphate 3-epimerase: Rpe (120893423).
- D-Ribulose <=> D-Ribulose 5-phosphate. ATP + D-Ribulose <=> ADP + D-Ribulose 5-phosphate (R01526, EC 2.7.1.47). Catalysed by D-ribulokinase: 120899342.
- L-Arabitol <=> L-Arabinose. L-Arabitol + NAD+ <=> L-Arabinose + NADH + H+ (R01758, EC 1.1.1.21). Catalysed by aldehyde reductase: 120899525, 120899526, 120899527, 120899529, 120899530, 120900128, 120903032.
- L-Arabitol <=> L-Arabinose. L-Arabitol + NADP+ <=> L-Arabinose + NADPH + H+ (R01759, EC 1.1.1.21). Catalysed by aldehyde reductase: 120899525, 120899526, 120899527, 120899529, 120899530, 120900128, 120903032.

Compounds on the reference map, across all species:
Pyruvate; 2-Oxoglutarate; UDP-glucose; D-Glucose 1-phosphate; Glycerone phosphate; Glycerol; UDP-glucuronate; D-Xylose; D-Glucuronate; D-Ribulose 5-phosphate; 2-Dehydro-3-deoxy-D-gluconate; D-Arabinose; D-Xylulose 5-phosphate; L-Arabinose; Glycolaldehyde; D-Ribulose; D-Xylulose; L-Xylulose; D-Galacturonate; Xylitol; 2,5-Dioxopentanoate; Pectate; Ribitol; D-Lyxose; D-Xylonate; L-Ribulose; D-Mannonate; L-Arabitol; D-Tagaturonate; 3-Dehydro-L-gulonate; Pectin; CDP-ribitol; L-Gulonate; D-Altronate; D-Fructuronate; D-Ribitol 5-phosphate; L-Ribulose 5-phosphate; L-Lyxose; D-Arabitol; D-Xylonolactone; Digalacturonate; L-Glyceraldehyde; D-Xylono-1,4-lactone; beta-D-Glucuronoside; L-Xylulose 5-phosphate; 2-Dehydro-3-deoxy-D-xylonate; 5-Dehydro-4-deoxy-D-glucuronate; (4S)-4,6-Dihydroxy-2,5-dioxohexanoate; (4R,5S)-4,5,6-Trihydroxy-2,3-dioxohexanoate; D-Glucuronate 1-phosphate; L-Xylonate; L-Lyxonate; 4-(4-Deoxy-alpha-D-gluc-4-enuronosyl)-D-galacturonate; L-Xylulose 1-phosphate; 3-Dehydro-L-gulonate 6-phosphate; L-Galactonate; 2-Dehydro-3-deoxy-L-galactonate; D-Ribulose 1-phosphate; 4-Deoxy-L-threo-hex-4-enopyranuronate

Modules complete in this genome:
- Glucuronate pathway (uronate pathway) (M00014)

Related pathways:
- Glycolysis / Gluconeogenesis; Citrate cycle (TCA cycle); Pentose phosphate pathway; Galactose metabolism; Ascorbate and aldarate metabolism; Starch and sucrose metabolism; Amino sugar and nucleotide sugar metabolism; Glycerolipid metabolism; Inositol phosphate metabolism; Riboflavin metabolism
